A KEGG organism pathway
Organism: Ehrlichia muris (Prokaryotes > Bacteria > Alphaproteobacteria > Ehrlichia)
The steps and any description are KEGG's general ones. This genome's genes are matched to them by orthology.

Reaction sequence 1 (genes listed for only part of it)
1. Tetrahydrofolate <=> 5,10-Methylenetetrahydrofolate. 5,10-Methylenetetrahydrofolate + Glycine + H2O <=> Tetrahydrofolate + L-Serine (R00945, EC 2.1.2.1). Catalysed by glycine hydroxymethyltransferase: EMUR_03630.
2. 5,10-Methylenetetrahydrofolate <=> 5,10-Methenyltetrahydrofolate. 5,10-Methylenetetrahydrofolate + NADP+ <=> 5,10-Methenyltetrahydrofolate + NADPH (R01220, EC 1.5.1.5). Catalysed by methylenetetrahydrofolate dehydrogenase (NADP+) / methenyltetrahydrofolate cyclohydrolase: EMUR_03570.
3. 5,10-Methenyltetrahydrofolate <=> 10-Formyltetrahydrofolate. 5,10-Methenyltetrahydrofolate + H2O <=> 10-Formyltetrahydrofolate + H+ (R01655, EC 3.5.4.9). Catalysed by methylenetetrahydrofolate dehydrogenase (NADP+) / methenyltetrahydrofolate cyclohydrolase: EMUR_03570.
4. 10-Formyltetrahydrofolate <=> Tetrahydrofolate. Reaction R00943. No gene is listed for this step.

Further reactions
- L-Methionine => S-Adenosyl-L-methionine. Orthophosphate + Diphosphate + S-Adenosyl-L-methionine <=> ATP + L-Methionine + H2O (R00177, EC 2.5.1.6). Catalysed by S-adenosylmethionine synthetase: EMUR_04780.
- 5,10-Methylenetetrahydrofolate <=> Tetrahydrofolate. 5,10-Methylenetetrahydrofolate + dUMP + NADPH + H+ <=> Tetrahydrofolate + dTMP + NADP+ (R06613, EC 2.1.1.148). Catalysed by thymidylate synthase (FAD): EMUR_03605.
- Folinic acid => 5,10-Methenyltetrahydrofolate. ATP + Folinic acid + H+ <=> ADP + Orthophosphate + 5,10-Methenyltetrahydrofolate (R02301, EC 6.3.3.2). Catalysed by 5-formyltetrahydrofolate cyclo-ligase: EMUR_02585.
- 5,10-Methenyltetrahydrofolate => Tetrahydrofolate. 5'-Phosphoribosylglycinamide + 5,10-Methenyltetrahydrofolate + H2O <=> 5'-Phosphoribosyl-N-formylglycinamide + Tetrahydrofolate (R04326, EC 2.1.2.2). Catalysed by phosphoribosylglycinamide formyltransferase 1: EMUR_03365.
- 10-Formyltetrahydrofolate <=> Tetrahydrofolate. 10-Formyltetrahydrofolate + 5'-Phosphoribosylglycinamide <=> Tetrahydrofolate + 5'-Phosphoribosyl-N-formylglycinamide (R04325, EC 2.1.2.2). Catalysed by phosphoribosylglycinamide formyltransferase 1: EMUR_03365.
- 10-Formyltetrahydrofolate <=> Tetrahydrofolate. 10-Formyltetrahydrofolate + 1-(5'-Phosphoribosyl)-5-amino-4-imidazolecarboxamide <=> Tetrahydrofolate + 1-(5'-Phosphoribosyl)-5-formamido-4-imidazolecarboxamide (R04560, EC 2.1.2.3). Catalysed by phosphoribosylaminoimidazolecarboxamide formyltransferase / IMP cyclohydrolase: EMUR_04390.

Other genes on the map
- EMUR_00665: dihydrolipoamide dehydrogenase [K00382; EC 1.8.1.4]
- EMUR_02730: dihydrolipoamide dehydrogenase [K00382; EC 1.8.1.4]

Name of this pathway: One carbon pool by folate - Ehrlichia muris
KEGG pathway emr00670
Class: Metabolism > Metabolism of cofactors and vitamins
